Organism: Homo sapiens
Evidence: text mining, prediction, high-throughput screens or automatic expansion of pathway diagrams; not curated as such by hand

Text-mined or predicted regulation:
- INSR (Insulin receptor) acts on [this gene product] [NetworKIN; PMID 17570479]
- Phosphorylation at Tyr69 by INSR [KEA; PMID 17570479]

Target: DDX3Y
Identifier: O15523
Protein name: ATP-dependent RNA helicase DDX3Y